Pyruvate fermentation to lactate in Thermoanaerobacter thermohydrosulfuricus WC1

Class: Fermentation. Proteins placed by automatic annotation (unreviewed entries).

Sub-pathway: (S)-lactate from pyruvate
Step 1 of 1: L-lactate dehydrogenase (EC 1.1.1.27). Genes: ldh (TthWC1_1229, M8CXZ8)
  (S)-lactate + NAD(+) = pyruvate + NADH + H(+) [RHEA:23444]
